Organism: Brassica rapa FPsc
Source: Brapa_fpscCyc enzyme list, placed on PMN pathways by enzyme name (computationally predicted pathway/genome database)

Reaction steps:
1. 2 glutathione + an oxidized glutaredoxin => glutathione disulfide + a reduced glutaredoxin (EC 1.8.4; spontaneous)
2. a protein with a disulfide bond + a reduced glutaredoxin => a protein with reduced L-cysteine residues + an oxidized glutaredoxin (EC 1.8.4)
   enzyme: glutaredoxin, encoded by Brara.C00254, Brara.A03380, Brara.J02575

Genes (3): Brara.C00254, Brara.A03380, Brara.J02575

This is the pathway glutathione-glutaredoxin redox reactions

Identifier: GLUT-REDOX-PWY
Pathway class: Reductant Biosynthesis
Evidence in the reference record: experimental

Summary (from the reference record of this pathway):
General background Thiols play several major roles in the cell; they help maintain the redox balance, keep a reduced environment, fight reactive oxygen and nitrogen species, and they are involved in the detoxification of many other toxins and stress-inducing factors (see glutathione-mediated detoxification ). In most organisms, the major thiol is the tripeptide glutathione (γ-Glu-Cys-Gly, known as GSH). Most of the glutathione pool is kept in its reduced form. For example, in E. coli, the ratio of reduced to oxidized glutathione is 200:1[PMID 11544348]. The functionality of GSH largely depends on its being in a reduced form. About this pathway Oxidative damage to proteins often results in the formation of mixed disulfides within the polypetides. A primary defense against this damage is mediated by the action of GSH-dependent thiol-disulfide oxidoreductases, also called thioltransferases and best known as glutaredoxins (Grx). These proteins reduce the protein disulfide groups back to their native form [PMID 9571241]. Functional glutaredoxins have been identified in poplar. In vitro assays have confirmed the ability of at least one poplar Grx to can transfer electrons to selected enzymes [PMID 12626113] and GSH and glutathione reductase are added to these reactions to maintain a pool of reduced glutaredoxin [PMID 14675753]. The glutaredoxins, which are oxidized during this process, are reduced back to active form with electrons that are donated by reduced GSH molecules. In this reaction, two molecules of the reduced form GSH are oxidized, condensing into the single molecule glutathione disulfide. The disulfide is reduced back into two individual GSH molecules by the action of the enzyme glutathione reductase. Protein structure determination experiments provide evidence that poplar Grx binds to GSH [PMID 12777768, 17460036]. Another redox cycle involving glutathione, which is found in eukaryotic organisms, is described in glutathione-peroxide redox reactions.
